Transport, Outer Membrane in Diplorickettsia massiliensis 20B
Subsystem of EMBL GEMs Diplorickettsia massiliensis 20B, a genome-scale metabolic model of Diplorickettsia massiliensis 20B. It holds 11 reactions and 4 genes.
The model file names no subsystems; reactions are grouped by the subsystem or pathway that their identifiers have in BiGG, VMH, KEGG or MetaCyc, so a group may be only a fragment of its pathway.

1. 2-oxobutanoate transport via diffusion (extracellular to periplasm) (2OBUTtex)
   2-Oxobutanoate [extracellular space] ⇌ 2-Oxobutanoate [periplasm]
   Genes: WP_010597085.1

2. 4-Hydroxybenzoate transport (extracellular) (4HBZtex)
   4-Hydroxybenzoate [extracellular space] ⇌ 4-Hydroxybenzoate [periplasm]
   Genes: WP_010597085.1

3. Arsenate transporter (extracellular to periplasm) (ASO4tex)
   Arsenate [extracellular space] ⇌ Arsenate [periplasm]
   Genes: WP_010597085.1

4. Fe-enterobactin transport via ton system (extracellular) (FEENTERtonex)
   Fe-enterobactin [extracellular space] + H+ [periplasm] → H+ [cytosol] + Fe-enterobactin [periplasm]

5. Guanine transport via diffusion (extracellular to periplasm) (GUAtex)
   Guanine [extracellular space] ⇌ Guanine [periplasm]
   Genes: WP_010597085.1

6. Protoheme transport irreversible out via diffusion (periplasm to extracellular) (PHEMEtiex)
   Protoheme [periplasm] → Protoheme [extracellular space]

7. Toluene  outer membrane porin transport (TOLtex)
   Toluene [extracellular space] ⇌ Toluene [periplasm]
   Genes: WP_010597085.1

8. Novobiocin transport via diffusion (extracellular to periplasm) (NOVBCNtex)
   Novobiocin [extracellular space] ⇌ Novobiocin [periplasm]
   Genes: none (spontaneous)

9. Novobiocin transport via TolC system (NOVBCNtpp)
   H+ [periplasm] + Novobiocin [periplasm] → H+ [cytosol] + Novobiocin [extracellular space]
   Genes: WP_010597363.1 and WP_010597364.1 and WP_010597812.1

10. Rifampin transport via diffusion (extracellular to periplasm) (RFAMPtex)
   Rifampin [extracellular space] ⇌ Rifampin [periplasm]
   Genes: none (spontaneous)

11. Rifampin transport via TolC system (RFAMPtpp)
   H+ [periplasm] + Rifampin [periplasm] → H+ [cytosol] + Rifampin [extracellular space]
   Genes: WP_010597363.1 and WP_010597364.1 and WP_010597812.1